# Ribosome biogenesis in eukaryotes - Pseudomonas fuscovaginae
KEGG pathway pfuv03008
Organism: Pseudomonas fuscovaginae (Prokaryotes > Bacteria > other Gammaproteobacteria > Pseudomonas)
The steps and any description are KEGG's general ones. This genome's genes are matched to them by orthology.
Only part of this genome's gene assignments is listed here.
Class: Genetic Information Processing > Translation

## Genes
rnc (NLK61_07800): ribonuclease III [K03685; EC 3.1.26.3]
orn (NLK61_10740): oligoribonuclease [K13288; EC 3.1.-.-]
